Organism: Oreocharis arfaki. Proteins placed by automatic annotation (unreviewed entries).

Sub-pathway: kynurenate from L-kynurenine
Step 1 of 2: kynurenine--oxoglutarate transaminase (EC 2.6.1.7); cysteine-S-conjugate beta-lyase (EC 4.4.1.13); kynurenine--glyoxylate transaminase (EC 2.6.1.63). Genes: Kyat3 (OREARF_R03342, A0A7K6JSQ0)
  L-kynurenine + 2-oxoglutarate = kynurenate + L-glutamate + H2O [RHEA:65560]
  an S-substituted L-cysteine + H2O = a thiol + pyruvate + NH4(+) [RHEA:18121]
  L-kynurenine + glyoxylate = kynurenate + glycine + H2O [RHEA:65896]
  3-hydroxy-L-kynurenine + glyoxylate = xanthurenate + glycine + H2O [RHEA:65900]

Pathway: L-kynurenine degradation (amino-acid degradation) in Oreocharis arfaki.
